A KEGG organism pathway
Organism: Natrinema longum (Prokaryotes > Archaea > Methanobacteriota > Natrinema)
The steps and any description are KEGG's general ones. This genome's genes are matched to them by orthology.

## Reaction sequence 1
1) L-Serine => O-Acetyl-L-serine. L-Serine + Acetyl-CoA <=> O-Acetyl-L-serine + CoA (R00586, EC 2.3.1.30). Catalysed by serine O-acetyltransferase: cysE (J0X27_09120).
2) O-Acetyl-L-serine + Hydrogen sulfide => L-Cysteine. O-Acetyl-L-serine + Hydrogen sulfide <=> L-Cysteine + Acetate (R00897, EC 2.5.1.47). Catalysed by cysteine synthase: cysK (J0X27_06840), J0X27_16760.

## Further reactions
* 3'-Phosphoadenylyl sulfate => Sulfite. Thioredoxin + 3'-Phosphoadenylyl sulfate <=> Thioredoxin disulfide + Sulfite + Adenosine 3',5'-bisphosphate (R02021, EC 1.8.4.8). Catalysed by phosphoadenosine phosphosulfate reductase: J0X27_17195.
* Thiosulfate => Sulfite. Thiosulfate + Cyanide ion <=> Sulfite + Thiocyanate (R01931, EC 2.8.1.1). Catalysed by thiosulfate/3-mercaptopyruvate sulfurtransferase: J0X27_07615, J0X27_07620.
* L-Homoserine => O-Succinyl-L-homoserine. Succinyl-CoA + L-Homoserine <=> CoA + O-Succinyl-L-homoserine (R01777, EC 2.3.1.46). Catalysed by homoserine O-acetyltransferase/O-succinyltransferase: metX (J0X27_09635).

The pathway described above: Sulfur metabolism - Natrinema longum
KEGG pathway hlo00920
Class: Metabolism > Energy metabolism

## Modules complete in this genome
* Cysteine biosynthesis, serine => cysteine (M00021)
